D-alanine biosynthesis in Amedibacillus dolichus

Class: Amino-acid biosynthesis. Proteins placed by automatic annotation (unreviewed entries).

Sub-pathway: D-alanine from L-alanine
Step 1 of 1: alanine racemase (EC 5.1.1.1). Genes: alr (DWZ83_08765, A0A415P4V0)
  L-alanine = D-alanine [RHEA:20249]
